Carbohydrates and related molecules in Glutamicibacter arilaitensis Re117
Subsystem of EMBL GEMs Glutamicibacter arilaitensis Re117, a genome-scale metabolic model of Glutamicibacter arilaitensis Re117. It holds 7 reactions and 4 genes.
The model file names no subsystems; reactions are grouped by the subsystem or pathway that their identifiers have in BiGG, VMH, KEGG or MetaCyc, so a group may be only a fragment of its pathway.

reaction | equation | compartment | EC | gene rule | PMID
Alpha amylase | Starch → Dextrin | extracellular space | 3.2.1.1 | WP_081461157.1 | -
Aldehyde dehydrogenase  propanal  NAD | H2O + NAD+ + Propanal → 2 H+ + NADH + Propionate (n-C3:0) | cytosol | - | AARI_RS04220 or hpaE | -
Aldehyde dehydrogenase  aminoacetaldehyde  NAD | H2O + NAD+ + Aminoacetaldehyde → Glycine + H+ + NADH | cytosol | - | AARI_RS04220 or hpaE | -
Aldehyde dehydrogenase  hexanal  NAD | H2O + NAD+ + Hexanal → 2 H+ + Hexanoate (n-C6:0) + NADH | cytosol | 1.2.1.3, 1.2.1.36, 1.2.1.48 | AARI_RS04220 or hpaE | -
Arabinose reductase | L-Arabinose + H+ + NADPH ⇌ NADP+ + L Arabinitol | cytosol | 1.1.1.2, 1.1.1.21 | AARI_RS05040 | -
Gluconokinase | ATP + D Gluconate → 6-Phospho-D-gluconate + ADP + H+ | cytosol | 2.7.1.12 | - | -
B phosphoglucomutase | Beta D glucose 6 phosphate ⇌ Beta D Glucose 1 phosphate | cytosol | 5.4.2.6 | - | -

Genes: WP_081461157.1, AARI_RS04220, hpaE, AARI_RS05040